Trehalose biosynthesis in Acidithrix ferrooxidans

Class: Glycan biosynthesis. Proteins placed by automatic annotation (unreviewed entries).

Member: trehalose-phosphatase (EC 3.1.3.12). Genes: otsB (AXFE_10800, A0A0D8HJ82)
  alpha,alpha-trehalose 6-phosphate + H2O = alpha,alpha-trehalose + phosphate [RHEA:23420]
